Pathway: Pyrimidine metabolism - Moniliophthora perniciosa
KEGG pathway mpr00240
Organism: Moniliophthora perniciosa (Eukaryotes > Fungi > Basidiomycetes > Agaricomycetes)
The steps and any description are KEGG's general ones. This genome's genes are matched to them by orthology.
Class: Metabolism > Nucleotide metabolism

Pyrimidine ribonucleotide biosynthesis, UMP => UDP/UTP,CDP/CTP (module M00052, partly present)
Step 1: UMP <=> UDP. Reaction R00158. No gene is listed for this step.
Step 2: UDP <=> UTP. ATP + UDP <=> ADP + UTP (R00156, EC 2.7.4.6). Catalysed by nucleoside-diphosphate kinase: MPER_13505.
Step 3: UTP => CTP. ATP + UTP + Ammonia <=> ADP + Orthophosphate + CTP (R00571, EC 6.3.4.2). Catalysed by CTP synthase: MPER_07962. Alternatively: ATP + UTP + L-Glutamine + H2O <=> ADP + Orthophosphate + CTP + L-Glutamate (R00573, EC 6.3.4.2). Catalysed by CTP synthase: MPER_07962.
Step 4: CTP <=> CDP. ATP + CDP <=> ADP + CTP (R00570, EC 2.7.4.6). Catalysed by nucleoside-diphosphate kinase: MPER_13505.

Deoxyribonucleotide biosynthesis, ADP/GDP/CDP/UDP => dATP/dGTP/dCTP/dUTP (module M00053, partly present)
Step 1: ADP => dADP. dADP + Thioredoxin disulfide + H2O <=> Thioredoxin + ADP (R02017, EC 1.17.4.1). Catalysed by ribonucleoside-diphosphate reductase subunit M2: MPER_06792, MPER_09958.
Step 2: dADP => dATP. ATP + dADP <=> ADP + dATP (R01137, EC 2.7.4.6). Catalysed by nucleoside-diphosphate kinase: MPER_13505.
Step 3: New starting compound: GDP => dGDP. dGDP + Thioredoxin disulfide + H2O <=> GDP + Thioredoxin (R02019, EC 1.17.4.1). Catalysed by ribonucleoside-diphosphate reductase subunit M2: MPER_06792, MPER_09958.
Step 4: dGDP => dGTP. ATP + dGDP <=> ADP + dGTP (R01857, EC 2.7.4.6). Catalysed by nucleoside-diphosphate kinase: MPER_13505.
Step 5: New starting compound: CDP => dCDP. dCDP + Thioredoxin disulfide + H2O <=> Thioredoxin + CDP (R02024, EC 1.17.4.1). Catalysed by ribonucleoside-diphosphate reductase subunit M2: MPER_06792, MPER_09958.
Step 6: dCDP <=> dCTP. ATP + dCDP <=> ADP + dCTP (R02326, EC 2.7.4.6). Catalysed by nucleoside-diphosphate kinase: MPER_13505.
Step 7: New starting compound: UDP => dUDP. dUDP + Thioredoxin disulfide + H2O <=> Thioredoxin + UDP (R02018, EC 1.17.4.1). Catalysed by ribonucleoside-diphosphate reductase subunit M2: MPER_06792, MPER_09958.
Step 8: dUDP <=> dUTP. ATP + dUDP <=> ADP + dUTP (R02331, EC 2.7.4.6). Catalysed by nucleoside-diphosphate kinase: MPER_13505.

Further reactions
N-Carbamoyl-L-aspartate <=> (S)-Dihydroorotate. (S)-Dihydroorotate + H2O <=> N-Carbamoyl-L-aspartate (R01993, EC 3.5.2.3). Catalysed by dihydroorotase: MPER_12501.
(S)-Dihydroorotate <=> Orotate. (S)-Dihydroorotate + Quinone <=> Orotate + Hydroquinone (R01868, EC 1.3.5.2). Catalysed by dihydroorotate dehydrogenase: MPER_16226.
Orotate + 5-Phospho-alpha-D-ribose 1-diphosphate <=> Orotidine 5'-phosphate. Orotidine 5'-phosphate + Diphosphate <=> Orotate + 5-Phospho-alpha-D-ribose 1-diphosphate (R01870, EC 2.4.2.10). Catalysed by orotate phosphoribosyltransferase: MPER_07976.
dTDP <=> dTTP. ATP + dTDP <=> ADP + dTTP (R02093, EC 2.7.4.6). Catalysed by nucleoside-diphosphate kinase: MPER_13505.
3-Oxopropanoate => 3-Hydroxypropanoate. 3-Hydroxypropanoate + NADP+ <=> 3-Oxopropanoate + NADPH + H+ (R09289, EC 1.1.1.-). Catalysed by 3-hydroxy acid dehydrogenase / malonic semialdehyde reductase: MPER_02931.
Uracil => UMP. UMP + Diphosphate <=> Uracil + 5-Phospho-alpha-D-ribose 1-diphosphate (R00966, EC 2.4.2.9). Catalysed by uracil phosphoribosyltransferase: MPER_05173, MPER_07621.
2'-Deoxy-5-hydroxymethylcytidine-5'-diphosphate => 2'-Deoxy-5-hydroxymethylcytidine-5'-triphosphate. 2'-Deoxy-5-hydroxymethylcytidine-5'-diphosphate + ATP <=> 2'-Deoxy-5-hydroxymethylcytidine-5'-triphosphate + ADP (R00139, EC 2.7.4.6). Catalysed by nucleoside-diphosphate kinase: MPER_13505.
